One subsystem of EMBL GEMs Bacteroides reticulotermitis JCM 10512, a genome-scale metabolic model of Bacteroides reticulotermitis JCM 10512: 9 reactions and 6 genes.
The model file names no subsystems; reactions are grouped by the subsystem or pathway that their identifiers have in BiGG, VMH, KEGG or MetaCyc, so a group may be only a fragment of its pathway.

reaction | equation | compartment | EC | gene rule | PMID
2-dehydro-3-deoxy-phosphogluconate aldolase | 2-Dehydro-3-deoxy-D-gluconate 6-phosphate => Glyceraldehyde 3-phosphate + Pyruvate | cytosol | 4.1.2.55 | WP_044165098.1 | -
Transketolase | D-Erythrose 4-phosphate + D-Xylulose 5-phosphate <=> D-Fructose 6-phosphate + Glyceraldehyde 3-phosphate | cytosol | 2.2.1.1 | - | -
Glucose 6-phosphate dehydrogenase | D-Glucose 6-phosphate + Nicotinamide adenine dinucleotide phosphate <=> 6-phospho-D-glucono-1,5-lactone + H+ + Nicotinamide adenine dinucleotide phosphate - reduced | cytosol | 1.1.1.49 | WP_044163098.1 | -
Glucose 6 phosphate isomerase | D-Glucose 6-phosphate <=> Beta D glucose 6 phosphate | cytosol | 5.3.1.9 | - | -
Beta-D-Glucose-6-phosphate NADP+ 1-oxoreductase | Nicotinamide adenine dinucleotide phosphate + Beta D glucose 6 phosphate => 6-phospho-D-glucono-1,5-lactone + H+ + Nicotinamide adenine dinucleotide phosphate - reduced | cytosol | 1.1.1.49 | WP_044163098.1 | -
Ribose-5-phosphate isomerase | Alpha-D-Ribose 5-phosphate <=> D-Ribulose 5-phosphate | cytosol | 5.3.1.6 | WP_044160947.1 | -
Ribulose 5-phosphate 3-epimerase | D-Ribulose 5-phosphate <=> D-Xylulose 5-phosphate | cytosol | 5.1.3.1 | WP_044159666.1 | -
Phosphofructokinase (s7p) | ATP + Sedoheptulose 7-phosphate => ADP + H+ + Sedoheptulose 1,7-bisphosphate | cytosol | 2.7.1.11 | WP_044160408.1 or WP_044163901.1 | -
Sedoheptulose-bisphosphatase | H2O + Sedoheptulose 1,7-bisphosphate => Phosphate + Sedoheptulose 7-phosphate | cytosol | 3.1.3.37 | - | -

Genes: WP_044165098.1, WP_044163098.1, WP_044160408.1, WP_044163901.1, WP_044159666.1, WP_044160947.1

Subsystem: Pentose phosphate pathway